Organism: Kushneria avicenniae. Proteins placed by automatic annotation (unreviewed entries).

Member: anhydro-N-acetylmuramic acid kinase (EC 2.7.1.170). Genes: anmK (SAMN05421848_3166, A0A1I1MVQ0)
  1,6-anhydro-N-acetyl-beta-muramate + ATP + H2O = N-acetyl-D-muramate 6-phosphate + ADP + H(+) [RHEA:24952]
Member: UDP-N-acetylmuramate L-alanyl-gamma-D-glutamyl-meso-2,6-diaminoheptanedioate ligase (EC 6.3.2.45). Genes: mpl (SAMN05421848_0364, A0A1I1G0I6)
  UDP-N-acetyl-alpha-D-muramate + L-alanyl-gamma-D-glutamyl-meso-2,6-diaminopimelate + ATP = UDP-N-acetyl-alpha-D-muramoyl-L-alanyl-gamma-D-glutamyl-meso-2,6-diaminopimelate + ADP + phosphate + H(+) [RHEA:29563]
Other members. Genes: nagZ (SAMN05421848_0338, A0A1I1G3Y1)

Pathway: peptidoglycan recycling (cell wall biogenesis) in Kushneria avicenniae.
